Oxidative phosphorylation in Pedionomus torquatus

Class: Energy metabolism. Proteins placed by automatic annotation (unreviewed entries).

Other members. Genes: Cox6a1 (PEDTOR_R02667, A0A7K6NBB6), Cox5a (PEDTOR_R00957, A0A7K6NE05), Cox7b (PEDTOR_R06698, A0A7K6NKG0), Cox4i1 (PEDTOR_R03554, A0A7K6NTM0)
